# Glycosaminoglycan biosynthesis - heparan sulfate / heparin - Anoplophora glabripennis (Asian longhorned beetle)
KEGG pathway agb00534
Organism: Anoplophora glabripennis (Asian longhorned beetle) (Eukaryotes > Animals > Insects > Coleoptera)
Projected from a reference pathway through KEGG orthologs, so not all of it need apply to this organism.
Class: Metabolism > Glycan biosynthesis and metabolism

Heparan sulfate (HS) and heparin (Hep) are glycosaminoglycans with repeating disaccharide units that consist of alternating residues of alpha-D-glucosamine (GlcN) and uronic acid, the latter being either beta-D-glucuronic acid (GlcA) or alpha-L-iduronic acid (IdoA). In these sugar residues, sulfation modification may be performed at various positions. Structural studies show that Hep possesses a higher degree of sulfation than HS. The biosynthesis of HS/Hep occurs with the addition of the first GlcNAc residue by EXTL3 glycosyltransferase after completion of tetrasaccharide linkage region attached to serine residue of a core protein. The chain polymeraization is then catalyzed by EXT1 and EXT2 transferases. As the chain polymerizes, HS/Hep undergoes a series of modification reactions including N-deacetylation, N-sulfation, epimerization, and subsequently O-sulfation. As final products of biosynthesis, HS is present in the form of hepran sulfate proteoglycan (HSPG) whereas Hep exists as a sugar chain without a core protein. The proteoglycan families with HS, as well as CS (chondroitin sulfate), DS (dermatan sulfate), and KS (keratan sulfate), are composed of two main types depending on the subcellular locations: cell membrane and extracellular matrix. HS/Hep has been shown to bind to a variety of molecules, such as growth factors, chemokines, morphogens, and extracellular matrix components.

Glycosaminoglycan biosynthesis, linkage tetrasaccharide (module M00057, complete in this genome):
(1) [Protein]-L-serine => (Xyl)1 (Ser)1. UDP-D-xylose + [Protein]-L-serine <=> UDP + G00154 (R05925, EC 2.4.2.26). Catalysed by protein xylosyltransferase: 108907464.
(2) (Xyl)1 (Ser)1 => (Gal)1 (Xyl)1 (Ser)1. UDP-D-galactose + G00154 <=> UDP + G00155 (R05926, EC 2.4.1.133). Catalysed by xylosylprotein 4-beta-galactosyltransferase: 108913888.
(3) (Gal)1 (Xyl)1 (Ser)1 => (Gal)2 (Xyl)1 (Ser)1. UDP-D-galactose + G00155 <=> UDP + G00156 (R05927, EC 2.4.1.134). Catalysed by galactosylxylosylprotein 3-beta-galactosyltransferase: 108910758.
(4) (Gal)2 (Xyl)1 (Ser)1 => (Gal)2 (GlcA)1 (Xyl)1 (Ser)1. UDP-D-glucuronate + G00156 <=> UDP + G00157 (R05928, EC 2.4.1.135). Catalysed by galactosylgalactosylxylosylprotein 3-beta-glucuronosyltransferase 3: 108910299.

Glycosaminoglycan biosynthesis, heparan sulfate backbone (module M00059, complete in this genome):
(1) (Gal)2 (GlcA)1 (Xyl)1 (Ser)1 => (Gal)2 (GlcA)1 (GlcNAc)1 (Xyl)1 (Ser)1. UDP-N-acetyl-D-glucosamine + G00157 <=> UDP + G00162 (R05930, EC 2.4.1.223). Catalysed by alpha-1,4-N-acetylglucosaminyltransferase EXTL3: botv (108912068).
(2) (Gal)2 (GlcA)1 (GlcNAc)1 (Xyl)1 (Ser)1 => (Gal)2 (GlcA)2 (GlcNAc)1 (Xyl)1 (Ser)1. UDP-D-glucuronate + G00162 <=> UDP + G00163 (R05935, EC 2.4.1.225). Catalysed by glucuronyl/N-acetylglucosaminyl transferase EXT1: ttv (108912966); glucuronyl/N-acetylglucosaminyl transferase EXT2: sotv (108913506).
(3) (Gal)2 (GlcA)2 (GlcNAc)1 (Xyl)1 (Ser)1 => (Gal)2 (GlcA)2 (GlcNAc)2 (Xyl)1 (Ser)1. UDP-N-acetyl-D-glucosamine + G00163 <=> UDP + G00164 (R05936, EC 2.4.1.224). Catalysed by alpha-1,4-N-acetylglucosaminyltransferase EXTL3: botv.

Further reactions:
G00164 + UDP-D-glucuronate <=> G00165 + UDP (R10138, EC 2.4.1.225). Catalysed by glucuronyl/N-acetylglucosaminyl transferase EXT1: ttv; glucuronyl/N-acetylglucosaminyl transferase EXT2: sotv.
G00165 + UDP-N-acetyl-D-glucosamine <=> G13062 + UDP (R10139, EC 2.4.1.224). Catalysed by glucuronyl/N-acetylglucosaminyl transferase EXT1: ttv; glucuronyl/N-acetylglucosaminyl transferase EXT2: sotv.

Other genes on the map:
sfl (108912138): bifunctional heparan sulfate N-deacetylase/N-sulfotransferase [K02577; EC 3.5.1.-, 2.8.2.8]
108914173: D-glucuronyl C5-epimerase [K01793; EC 5.1.3.17]
Hs2st (108915943): heparin sulfate O-sulfotransferase isoform X1 [K02513; EC 2.8.2.-]
Hs6st (108910730): heparan-sulfate 6-O-sulfotransferase 2 [K02514; EC 2.8.2.-]
Hs3st-B (108906923): heparan sulfate glucosamine 3-O-sulfotransferase 3B1 [K07809; EC 2.8.2.30]
Hs3st-A (108904650): heparan sulfate glucosamine 3-O-sulfotransferase 1 [K08104; EC 2.8.2.23]

Modules complete in this genome:
Glycosaminoglycan biosynthesis, linkage tetrasaccharide (M00057)
Glycosaminoglycan biosynthesis, heparan sulfate backbone (M00059)
